MapMan bin: RNA processing > pre-mRNA splicing > spliceosome-associated non-snRNP factor activities > splicing factor (RSZ21/22)
Species: Citrus clementina
Database: MapMan bin assignment (PLAZA 5.0)
Identifier: 16.2.6.4
Parent bin: RNA processing > pre-mRNA splicing > spliceosome-associated non-snRNP factor activities

Genes assigned to this bin (2):
- LOC18044243 (serine/arginine-rich splicing factor RSZ21)
- LOC18053946 (serine/arginine-rich splicing factor RSZ22)
